Organism: Pseudozobellia thermophila. Proteins placed by automatic annotation (unreviewed entries).

Sub-pathway: malonyl-CoA from acetyl-CoA
Step 1 of 1: biotin carboxylase (EC 6.3.4.14). Genes: SAMN04488513_101331 (A0A1M6B980)
  N(6)-biotinyl-L-lysyl-[protein] + hydrogencarbonate + ATP = N(6)-carboxybiotinyl-L-lysyl-[protein] + ADP + phosphate + H(+) [RHEA:13501]
Step 1 of 1: acetyl-CoA carboxytransferase (EC 2.1.3.15). Genes: accA (SAMN04488513_103375, A0A1M6I8G3), accD (SAMN04488513_105120, A0A1M6JR78)
  N(6)-carboxybiotinyl-L-lysyl-[protein] + acetyl-CoA = N(6)-biotinyl-L-lysyl-[protein] + malonyl-CoA [RHEA:54728]

Pathway: malonyl-CoA biosynthesis (lipid metabolism) in Pseudozobellia thermophila.
